# Nudt3
Organism: Rattus norvegicus (translated from human by orthology)
Identifier: Q566C7
Protein name: Diphosphoinositol polyphosphate phosphohydrolase 1

Regulation collected from pathway and interaction resources:
1. Signalling regulators without a cited paper, each activates Nudt3: Ptk2b [Wang]
2. A0A0G2JSI8 regulates transcription of Nudt3 [HTRIdb; PMID 20610535]
3. Foxp3 regulates transcription of Nudt3 [HTRIdb; PMID 20554955]
4. Binding partners, no direction known: A6JLQ6 [HPRD, Lit-BM-17, SPIKE; PMID 16169070, 21900206]; Rab17 [HPRD, SPIKE; PMID 16169070]; Rpl8 [HPRD, SPIKE; PMID 16169070]; Rplp1 [HPRD, Lit-BM-17, SPIKE; PMID 16169070, 21900206]; Sox30 [HPRD, SPIKE; PMID 16189514]